Styrene degradation - Rhizobium esperanzae
KEGG pathway rez00643
Organism: Rhizobium esperanzae (Prokaryotes > Bacteria > Alphaproteobacteria > Rhizobium)
Derived from the reference map by orthology, which does not show that the pathway is active here.
Class: Metabolism > Xenobiotics biodegradation and metabolism

Reactions
Homogentisate => 4-Maleylacetoacetate. Homogentisate + Oxygen <=> 4-Maleylacetoacetate (R02519, EC 1.13.11.5). Catalysed by homogentisate 1,2-dioxygenase: hmgA (AMJ99_CH01868).
4-Maleylacetoacetate <=> 4-Fumarylacetoacetate (R03181, EC 5.2.1.2). Catalysed by maleylacetoacetate isomerase: maiA-2 (AMJ99_CH02544), maiA-1 (AMJ99_CH01870).
4-Fumarylacetoacetate => Fumarate + Acetoacetate. Acetoacetate + Fumarate <=> 4-Fumarylacetoacetate + H2O (R01364, EC 3.7.1.2). Catalysed by fumarylacetoacetate (FAA) hydrolase: AMJ99_CH01869.
Lactoyl-CoA => (S)-Lactate. Lactoyl-CoA + Acetate <=> (S)-Lactate + Acetyl-CoA (R05508, EC 2.8.3.1). Catalysed by propionate CoA-transferase: AMJ99_CH01837.
Acrylonitrile => Acrylamide. Acrylamide <=> Acrylonitrile + H2O (R05379, EC 4.2.1.84). Catalysed by nitrile hydratase subunit alpha: nthA (AMJ99_CH02944); nitrile hydratase subunit beta: nthB (AMJ99_CH02943).
Acrylamide => Acrylic acid. Acrylic acid + Ammonia <=> Acrylamide + H2O (R05551, EC 3.5.1.4). Catalysed by amidase: AMJ99_PD00203.
3-Vinylcatechol => 2-Hydroxy-6-oxoocta-2,4,7-trienoate. 3-Vinylcatechol + Oxygen <=> 2-Hydroxy-6-oxoocta-2,4,7-trienoate (R05404, EC 1.13.11.2). Catalysed by catechol 2,3-dioxygenase: AMJ99_CH01350.
Phenylacetonitrile => 2-Phenylacetamide. Phenylacetonitrile + H2O <=> 2-Phenylacetamide (R07854, EC 4.2.1.84). Catalysed by nitrile hydratase subunit alpha: nthA; nitrile hydratase subunit beta: nthB.
2-Phenylacetamide => Phenylacetic acid. 2-Phenylacetamide + H2O <=> Phenylacetic acid + Ammonia (R02540, EC 3.5.1.4). Catalysed by amidase: AMJ99_PD00203.
